Organism: Calidris pygmaea. Proteins placed by automatic annotation (unreviewed entries).

Member: galactosylceramidase (EC 3.2.1.46); glucosylceramidase (EC 3.2.1.45). Genes: ENSCPGG00000011446.1 (A0A8C3JZS2), ENSCPGG00000011394.1 (A0A8C3K678)
  cholesteryl 3-beta-D-glucoside + H2O = cholesterol + D-glucose [RHEA:11956]
  a beta-D-galactosyl-(1<->1')-N-acylsphing-4-enine + H2O = D-galactose + an N-acylsphing-4-enine [RHEA:14297]
  a beta-D-galactosyl-(1<->1')-N-acylsphing-4-enine + cholesterol = cholesteryl 3-beta-D-galactoside + an N-acylsphing-4-enine [RHEA:70235]
  1-(beta-D-galactosyl)-N-dodecanoylsphing-4-enine + cholesterol = cholesteryl 3-beta-D-galactoside + N-dodecanoylsphing-4-enine [RHEA:70255]
  beta-D-glucosyl-N-(9Z-octadecenoyl)-sphing-4E-enine + cholesterol = N-(9Z-octadecenoyl)-sphing-4-enine + cholesteryl 3-beta-D-glucoside [RHEA:58324]
  a beta-D-glucosyl-(1<->1')-N-acylsphing-4-enine + cholesterol = cholesteryl 3-beta-D-glucoside + an N-acylsphing-4-enine [RHEA:58264]
  a beta-D-glucosyl-(1<->1')-N-acylsphing-4-enine + H2O = an N-acylsphing-4-enine + D-glucose [RHEA:13269]
  a beta-D-xylosyl-(1<->1')-N-acylsphing-4-enine + cholesterol = cholesteryl 3-beta-D-xyloside + an N-acylsphing-4-enine [RHEA:70239]
  beta-D-glucosyl-N-octanoylsphing-4E-enine + cholesterol = N-octanoylsphing-4-enine + cholesteryl 3-beta-D-glucoside [RHEA:70303]
  beta-D-glucosyl-(1<->1')-N-(15Z-tetracosenoyl)-sphing-4-enine + cholesterol = N-(15Z-tetracosenoyl)-sphing-4-enine + cholesteryl 3-beta-D-glucoside [RHEA:70315]
  beta-D-glucosyl-(1<->1)-N-octadecanoylsphing-4-enine + cholesterol = cholesteryl 3-beta-D-glucoside + N-octadecanoylsphing-4-enine [RHEA:70311]
  beta-D-glucosyl-N-dodecanoylsphing-4-enine + cholesterol = N-dodecanoylsphing-4-enine + cholesteryl 3-beta-D-glucoside [RHEA:70307]
  beta-D-xylosyl-(1<->1')-N-(9Z-octadecenoyl)-sphing-4-enine + cholesterol = cholesteryl 3-beta-D-xyloside + N-(9Z-octadecenoyl)-sphing-4-enine [RHEA:70251]
Member: glucosylceramidase (EC 3.2.1.45); galactosylceramidase (EC 3.2.1.46). Genes: ENSCPGG00000011446.1 (A0A8C3K0R3)
  a beta-D-glucosyl-(1<->1')-N-acylsphing-4-enine + H2O = an N-acylsphing-4-enine + D-glucose [RHEA:13269]
  a beta-D-glucosyl-(1<->1')-N-acylsphing-4-enine + cholesterol = cholesteryl 3-beta-D-glucoside + an N-acylsphing-4-enine [RHEA:58264]
  a beta-D-galactosyl-(1<->1')-N-acylsphing-4-enine + H2O = D-galactose + an N-acylsphing-4-enine [RHEA:14297]
  beta-D-glucosyl-N-(9Z-octadecenoyl)-sphing-4E-enine + cholesterol = N-(9Z-octadecenoyl)-sphing-4-enine + cholesteryl 3-beta-D-glucoside [RHEA:58324]
  cholesteryl 3-beta-D-glucoside + H2O = cholesterol + D-glucose [RHEA:11956]
  a beta-D-galactosyl-(1<->1')-N-acylsphing-4-enine + cholesterol = cholesteryl 3-beta-D-galactoside + an N-acylsphing-4-enine [RHEA:70235]
  1-(beta-D-galactosyl)-N-dodecanoylsphing-4-enine + cholesterol = cholesteryl 3-beta-D-galactoside + N-dodecanoylsphing-4-enine [RHEA:70255]
  a beta-D-xylosyl-(1<->1')-N-acylsphing-4-enine + cholesterol = cholesteryl 3-beta-D-xyloside + an N-acylsphing-4-enine [RHEA:70239]
  beta-D-glucosyl-N-dodecanoylsphing-4-enine + cholesterol = N-dodecanoylsphing-4-enine + cholesteryl 3-beta-D-glucoside [RHEA:70307]
  beta-D-glucosyl-N-octanoylsphing-4E-enine + cholesterol = N-octanoylsphing-4-enine + cholesteryl 3-beta-D-glucoside [RHEA:70303]
  beta-D-glucosyl-(1<->1')-N-(15Z-tetracosenoyl)-sphing-4-enine + cholesterol = N-(15Z-tetracosenoyl)-sphing-4-enine + cholesteryl 3-beta-D-glucoside [RHEA:70315]
  beta-D-glucosyl-(1<->1)-N-octadecanoylsphing-4-enine + cholesterol = cholesteryl 3-beta-D-glucoside + N-octadecanoylsphing-4-enine [RHEA:70311]
  beta-D-xylosyl-(1<->1')-N-(9Z-octadecenoyl)-sphing-4-enine + cholesterol = cholesteryl 3-beta-D-xyloside + N-(9Z-octadecenoyl)-sphing-4-enine [RHEA:70251]
Member: glucosylceramidase (EC 3.2.1.45); galactosylceramidase (EC 3.2.1.46). Genes: ENSCPGG00000011394.1 (A0A8C3PP14)
  a beta-D-glucosyl-(1<->1')-N-acylsphing-4-enine + H2O = an N-acylsphing-4-enine + D-glucose [RHEA:13269]
  1-(beta-D-galactosyl)-N-dodecanoylsphing-4-enine + cholesterol = cholesteryl 3-beta-D-galactoside + N-dodecanoylsphing-4-enine [RHEA:70255]
  cholesteryl 3-beta-D-glucoside + H2O = cholesterol + D-glucose [RHEA:11956]
  a beta-D-galactosyl-(1<->1')-N-acylsphing-4-enine + H2O = D-galactose + an N-acylsphing-4-enine [RHEA:14297]
  a beta-D-glucosyl-(1<->1')-N-acylsphing-4-enine + cholesterol = cholesteryl 3-beta-D-glucoside + an N-acylsphing-4-enine [RHEA:58264]
  beta-D-glucosyl-N-(9Z-octadecenoyl)-sphing-4E-enine + cholesterol = N-(9Z-octadecenoyl)-sphing-4-enine + cholesteryl 3-beta-D-glucoside [RHEA:58324]
  a beta-D-galactosyl-(1<->1')-N-acylsphing-4-enine + cholesterol = cholesteryl 3-beta-D-galactoside + an N-acylsphing-4-enine [RHEA:70235]
  beta-D-glucosyl-(1<->1)-N-octadecanoylsphing-4-enine + cholesterol = cholesteryl 3-beta-D-glucoside + N-octadecanoylsphing-4-enine [RHEA:70311]
  beta-D-xylosyl-(1<->1')-N-(9Z-octadecenoyl)-sphing-4-enine + cholesterol = cholesteryl 3-beta-D-xyloside + N-(9Z-octadecenoyl)-sphing-4-enine [RHEA:70251]
  a beta-D-xylosyl-(1<->1')-N-acylsphing-4-enine + cholesterol = cholesteryl 3-beta-D-xyloside + an N-acylsphing-4-enine [RHEA:70239]
  beta-D-glucosyl-N-dodecanoylsphing-4-enine + cholesterol = N-dodecanoylsphing-4-enine + cholesteryl 3-beta-D-glucoside [RHEA:70307]
  beta-D-glucosyl-N-octanoylsphing-4E-enine + cholesterol = N-octanoylsphing-4-enine + cholesteryl 3-beta-D-glucoside [RHEA:70303]
  beta-D-glucosyl-(1<->1')-N-(15Z-tetracosenoyl)-sphing-4-enine + cholesterol = N-(15Z-tetracosenoyl)-sphing-4-enine + cholesteryl 3-beta-D-glucoside [RHEA:70315]
Member: galactosylceramidase (EC 3.2.1.46); glucosylceramidase (EC 3.2.1.45). Genes: ENSCPGG00000011446.1 (A0A8C3K1C9)
  a beta-D-galactosyl-(1<->1')-N-acylsphing-4-enine + H2O = D-galactose + an N-acylsphing-4-enine [RHEA:14297]
  a beta-D-glucosyl-(1<->1')-N-acylsphing-4-enine + cholesterol = cholesteryl 3-beta-D-glucoside + an N-acylsphing-4-enine [RHEA:58264]
  a beta-D-glucosyl-(1<->1')-N-acylsphing-4-enine + H2O = an N-acylsphing-4-enine + D-glucose [RHEA:13269]
  cholesteryl 3-beta-D-glucoside + H2O = cholesterol + D-glucose [RHEA:11956]
  beta-D-glucosyl-N-(9Z-octadecenoyl)-sphing-4E-enine + cholesterol = N-(9Z-octadecenoyl)-sphing-4-enine + cholesteryl 3-beta-D-glucoside [RHEA:58324]
  1-(beta-D-galactosyl)-N-dodecanoylsphing-4-enine + cholesterol = cholesteryl 3-beta-D-galactoside + N-dodecanoylsphing-4-enine [RHEA:70255]
  a beta-D-galactosyl-(1<->1')-N-acylsphing-4-enine + cholesterol = cholesteryl 3-beta-D-galactoside + an N-acylsphing-4-enine [RHEA:70235]
  beta-D-glucosyl-N-octanoylsphing-4E-enine + cholesterol = N-octanoylsphing-4-enine + cholesteryl 3-beta-D-glucoside [RHEA:70303]
  beta-D-glucosyl-(1<->1')-N-(15Z-tetracosenoyl)-sphing-4-enine + cholesterol = N-(15Z-tetracosenoyl)-sphing-4-enine + cholesteryl 3-beta-D-glucoside [RHEA:70315]
  beta-D-glucosyl-(1<->1)-N-octadecanoylsphing-4-enine + cholesterol = cholesteryl 3-beta-D-glucoside + N-octadecanoylsphing-4-enine [RHEA:70311]
  beta-D-glucosyl-N-dodecanoylsphing-4-enine + cholesterol = N-dodecanoylsphing-4-enine + cholesteryl 3-beta-D-glucoside [RHEA:70307]
  beta-D-xylosyl-(1<->1')-N-(9Z-octadecenoyl)-sphing-4-enine + cholesterol = cholesteryl 3-beta-D-xyloside + N-(9Z-octadecenoyl)-sphing-4-enine [RHEA:70251]
  a beta-D-xylosyl-(1<->1')-N-acylsphing-4-enine + cholesterol = cholesteryl 3-beta-D-xyloside + an N-acylsphing-4-enine [RHEA:70239]
Member: adrenodoxin-NADP(+) reductase (EC 1.18.1.6). Genes: ENSCPGG00000001313.1 (A0A8C3J1Q9)
  2 reduced [adrenodoxin] + NADP(+) + H(+) = 2 oxidized [adrenodoxin] + NADPH [RHEA:42312]
Member: glucosylceramidase (EC 3.2.1.45); galactosylceramidase (EC 3.2.1.46). Genes: ENSCPGG00000011561.1 (A0A8C3K2D6)
  a beta-D-glucosyl-(1<->1')-N-acylsphing-4-enine + cholesterol = cholesteryl 3-beta-D-glucoside + an N-acylsphing-4-enine [RHEA:58264]
  cholesteryl 3-beta-D-glucoside + H2O = cholesterol + D-glucose [RHEA:11956]
  a beta-D-glucosyl-(1<->1')-N-acylsphing-4-enine + H2O = an N-acylsphing-4-enine + D-glucose [RHEA:13269]
  1-(beta-D-galactosyl)-N-dodecanoylsphing-4-enine + cholesterol = cholesteryl 3-beta-D-galactoside + N-dodecanoylsphing-4-enine [RHEA:70255]
  beta-D-glucosyl-N-(9Z-octadecenoyl)-sphing-4E-enine + cholesterol = N-(9Z-octadecenoyl)-sphing-4-enine + cholesteryl 3-beta-D-glucoside [RHEA:58324]
  a beta-D-galactosyl-(1<->1')-N-acylsphing-4-enine + cholesterol = cholesteryl 3-beta-D-galactoside + an N-acylsphing-4-enine [RHEA:70235]
  a beta-D-galactosyl-(1<->1')-N-acylsphing-4-enine + H2O = D-galactose + an N-acylsphing-4-enine [RHEA:14297]
  a beta-D-xylosyl-(1<->1')-N-acylsphing-4-enine + cholesterol = cholesteryl 3-beta-D-xyloside + an N-acylsphing-4-enine [RHEA:70239]
  beta-D-glucosyl-N-dodecanoylsphing-4-enine + cholesterol = N-dodecanoylsphing-4-enine + cholesteryl 3-beta-D-glucoside [RHEA:70307]
  beta-D-glucosyl-N-octanoylsphing-4E-enine + cholesterol = N-octanoylsphing-4-enine + cholesteryl 3-beta-D-glucoside [RHEA:70303]
  beta-D-glucosyl-(1<->1')-N-(15Z-tetracosenoyl)-sphing-4-enine + cholesterol = N-(15Z-tetracosenoyl)-sphing-4-enine + cholesteryl 3-beta-D-glucoside [RHEA:70315]
  beta-D-xylosyl-(1<->1')-N-(9Z-octadecenoyl)-sphing-4-enine + cholesterol = cholesteryl 3-beta-D-xyloside + N-(9Z-octadecenoyl)-sphing-4-enine [RHEA:70251]
  beta-D-glucosyl-(1<->1)-N-octadecanoylsphing-4-enine + cholesterol = cholesteryl 3-beta-D-glucoside + N-octadecanoylsphing-4-enine [RHEA:70311]
Member: glucosylceramidase (EC 3.2.1.45); galactosylceramidase (EC 3.2.1.46). Genes: ENSCPGG00000011561.1 (A0A8C3K3U2)
  a beta-D-galactosyl-(1<->1')-N-acylsphing-4-enine + cholesterol = cholesteryl 3-beta-D-galactoside + an N-acylsphing-4-enine [RHEA:70235]
  1-(beta-D-galactosyl)-N-dodecanoylsphing-4-enine + cholesterol = cholesteryl 3-beta-D-galactoside + N-dodecanoylsphing-4-enine [RHEA:70255]
  beta-D-glucosyl-N-(9Z-octadecenoyl)-sphing-4E-enine + cholesterol = N-(9Z-octadecenoyl)-sphing-4-enine + cholesteryl 3-beta-D-glucoside [RHEA:58324]
  a beta-D-glucosyl-(1<->1')-N-acylsphing-4-enine + H2O = an N-acylsphing-4-enine + D-glucose [RHEA:13269]
  cholesteryl 3-beta-D-glucoside + H2O = cholesterol + D-glucose [RHEA:11956]
  a beta-D-galactosyl-(1<->1')-N-acylsphing-4-enine + H2O = D-galactose + an N-acylsphing-4-enine [RHEA:14297]
  a beta-D-glucosyl-(1<->1')-N-acylsphing-4-enine + cholesterol = cholesteryl 3-beta-D-glucoside + an N-acylsphing-4-enine [RHEA:58264]
  beta-D-xylosyl-(1<->1')-N-(9Z-octadecenoyl)-sphing-4-enine + cholesterol = cholesteryl 3-beta-D-xyloside + N-(9Z-octadecenoyl)-sphing-4-enine [RHEA:70251]
  beta-D-glucosyl-(1<->1)-N-octadecanoylsphing-4-enine + cholesterol = cholesteryl 3-beta-D-glucoside + N-octadecanoylsphing-4-enine [RHEA:70311]
  beta-D-glucosyl-N-octanoylsphing-4E-enine + cholesterol = N-octanoylsphing-4-enine + cholesteryl 3-beta-D-glucoside [RHEA:70303]
  beta-D-glucosyl-(1<->1')-N-(15Z-tetracosenoyl)-sphing-4-enine + cholesterol = N-(15Z-tetracosenoyl)-sphing-4-enine + cholesteryl 3-beta-D-glucoside [RHEA:70315]
  beta-D-glucosyl-N-dodecanoylsphing-4-enine + cholesterol = N-dodecanoylsphing-4-enine + cholesteryl 3-beta-D-glucoside [RHEA:70307]
  a beta-D-xylosyl-(1<->1')-N-acylsphing-4-enine + cholesterol = cholesteryl 3-beta-D-xyloside + an N-acylsphing-4-enine [RHEA:70239]
Other members. Genes: ENSCPGG00000008454.1 (A0A8C3JRB2), ENSCPGG00000018099.1 (A0A8C3PT84)

Pathway: cholesterol metabolism (steroid metabolism) in Calidris pygmaea.
